# Ribosome biogenesis in eukaryotes - Amphimedon queenslandica (sponge)
KEGG pathway aqu03008
Organism: Amphimedon queenslandica (sponge) (Eukaryotes > Animals > other Metazoa > Poriferans)
Derived from the reference map by orthology, which does not show that the pathway is active here.
Class: Genetic Information Processing > Translation

Genes:
100636488: casein kinase II subunit beta [K03115]
100639610: casein kinase II subunit alpha-like [K03097; EC 2.7.11.1]
100641013: nucleolar protein 6-like isoform X1 [K14544]
100640412: ribosomal RNA-processing protein 7 homolog A-like [K14545]
105312608: WD repeat-containing protein 43-like isoform X1 [K14546]
100642060: U3 small nucleolar RNA-associated protein 4 homolog [K14548]
105312157: U3 small nucleolar RNA-associated protein 4 homolog [K14548]
100641393: U3 small nucleolar RNA-associated protein 15 homolog [K14549]
109585988: HEAT repeat-containing protein 1-like [K14550]
105312284: WD repeat-containing protein 75-like [K14552]
100635067: U3 small nucleolar RNA-associated protein 18 homolog [K14553]
100632969: WD repeat-containing protein 36-like [K14554]
100639686: transducin beta-like protein 3 [K14555]
100640177: WD repeat-containing protein 3-like [K14556]
105313199: U3 small nucleolar RNA-associated protein 6 homolog isoform X1 [K14557]
100636355: periodic tryptophan protein 2 homolog [K14558]
100638492: U3 small nucleolar ribonucleoprotein protein MPP10-like [K14559]
100640932: U3 small nucleolar ribonucleoprotein protein MPP10-like [K14559]
109589567: U3 small nucleolar ribonucleoprotein protein MPP10-like [K14559]
105312028: U3 small nucleolar ribonucleoprotein protein IMP3-like [K14560]
100632667: U3 small nucleolar ribonucleoprotein protein IMP4-like [K14561]
100636324: rRNA 2'-O-methyltransferase fibrillarin-like [K14563; EC 2.1.1.-]
100631859: nucleolar protein 58-like [K14565]
100636318: NHP2-like protein 1 [K12845]
100641334: centromere/microtubule-binding protein CBF5-like isoform X1 [K11131; EC 5.4.99.-]
100632775: H/ACA ribonucleoprotein complex subunit 2-like protein [K11129]
100634429: probable H/ACA ribonucleoprotein complex subunit 1 isoform X1 [K11128]
100632448: rRNA-processing protein FCF1 homolog [K14566]
100632546: U3 small nucleolar RNA-associated protein 14 homolog A-like [K14567]
100639697: ribonuclease 3-like [K03685; EC 3.1.26.3]
100639345: ribosomal RNA small subunit methyltransferase NEP1-like [K14568; EC 2.1.1.260]
100634953: ribosome biogenesis protein BMS1 homolog isoform X1 [K14569]
100641020: ribosome biogenesis protein BMS1 homolog [K14569]
100637087: RNA cytidine acetyltransferase-like [K14521; EC 2.3.1.-]
100638686: RNA 3'-terminal phosphate cyclase-like protein [K11108]
105316445: ribonucleases P/MRP protein subunit POP1-like [K01164; EC 3.1.26.5]
109584525: ribonuclease P protein subunit p38-like [K14523; EC 3.1.26.5]
100631770: ribonuclease P protein subunit p29-like [K03538; EC 3.1.26.5]
109581504: uncharacterized protein LOC109581504 [K14525; EC 3.1.26.5]
105313412: ribonuclease P protein subunit p20-like [K14527; EC 3.1.26.5]
100633245: ribonuclease P protein subunit p30-like [K03539; EC 3.1.26.5]
100634899: uncharacterized protein LOC100634899 isoform X1 [K14570; EC 3.1.-.-]
100631494: oligoribonuclease, mitochondrial-like [K13288; EC 3.1.-.-]
100632707: 5'-3' exoribonuclease 1-like [K12618; EC 3.1.13.-]
100640875: 5'-3' exoribonuclease 2-like [K12619; EC 3.1.13.-]
100641244: nucleolar GTP-binding protein 1-like [K06943]
100638223: nucleolar GTP-binding protein 2-like [K14537]
100635219: guanine nucleotide-binding protein-like 3 homolog [K14538]
100633679: nuclear valosin-containing protein-like [K14571]
100634746: midasin-like [K14572]
100639810: RNA-binding protein 28-like [K14573]
100633701: RNA-binding protein NOB1-like [K11883]
100635117: RNA-binding protein NOB1-like [K11883]
105314516: RNA-binding protein NOB1-like [K11883]
100635059: GTP-binding nuclear protein Ran [K07936]
100641388: GTP-binding nuclear protein Ran-like [K07936]
100633509: exportin-1 [K14290]
100632532: 60S ribosomal export protein NMD3-like [K07562]
100633194: 60S ribosomal export protein NMD3-like [K07562]
100640489: nuclear RNA export factor 1-like [K14284]
100642110: NTF2-related export protein 1-like [K14285]
105313286: NTF2-related export protein 1-like [K14285]
100633774: eukaryotic translation initiation factor 6-like [K03264]
100633785: ribosome maturation protein SBDS-like [K14574]
100641499: ribosome maturation protein SBDS-like [K14574]
100636246: elongation factor-like GTPase 1 [K14536; EC 3.6.5.-]
105313094: elongation factor-like GTPase 1 [K14536; EC 3.6.5.-]
100638127: large subunit GTPase 1 homolog isoform X1 [K14539; EC 3.6.1.-]
100639162: spermatogenesis-associated protein 5-like [K14575]
100633489: adenylate kinase isoenzyme 6-like [K18532; EC 2.7.4.3]
100637509: adenylate kinase isoenzyme 6-like [K18532; EC 2.7.4.3]
100638477: serine/threonine-protein kinase RIO1-like isoform X1 [K07178; EC 2.7.11.1]
100638899: serine/threonine-protein kinase RIO2-like [K07179; EC 2.7.11.1]
